Organism: Rivularia PCC 7116, genome GCF_000316665.1 (Cyanobacteriota); 10 of 16 orthologous groups of one pathway present.

- RsmA, 16S rRNA A1518 and A1519 N6-dimethyltransferase RsmA/KsgA/DIM1 (COG0030; EC 2.1.1.182): RIV7116_RS21040 (WP_015120335.1, 272 aa)
  adenosine(1518)/adenosine(1519) in 16S rRNA + 4 S-adenosyl-L-methionine = N(6)-dimethyladenosine(1518)/N(6)-dimethyladenosine(1519) in 16S rRNA + 4 S-adenosyl-L-homocysteine + 4 H(+)
- RsmB, 16S rRNA C967 or C1407 C5-methylase, RsmB/RsmF family (COG0144; EC 2.1.1.176): RIV7116_RS17105 (WP_015119558.1, 459 aa)
  cytidine(967) in 16S rRNA + S-adenosyl-L-methionine = 5-methylcytidine(967) in 16S rRNA + S-adenosyl-L-homocysteine + H(+)
- RsmD, 16S rRNA G966 N2-methylase RsmD (COG0742; EC 2.1.1.171): RIV7116_RS25410 (WP_044291186.1, 180 aa)
  guanosine(966) in 16S rRNA + S-adenosyl-L-methionine = N(2)-methylguanosine(966) in 16S rRNA + S-adenosyl-L-homocysteine + H(+)
- RsmE, 16S rRNA U1498 N3-methylase RsmE (COG1385; EC 2.1.1.193): RIV7116_RS04245 (WP_044290749.1, 236 aa)
  uridine(1498) in 16S rRNA + S-adenosyl-L-methionine = N(3)-methyluridine(1498) in 16S rRNA + S-adenosyl-L-homocysteine + H(+)
- RsmG, 16S rRNA G527 N7-methylase RsmG (COG0357; EC 2.1.1.170): RIV7116_RS07075 (WP_044290794.1, 254 aa)
  guanosine(527) in 16S rRNA + S-adenosyl-L-methionine = N(7)-methylguanosine(527) in 16S rRNA + S-adenosyl-L-homocysteine
- RmsH, 16S rRNA C1402 N4-methylase RsmH (COG0275; EC 2.1.1.199): RIV7116_RS11440 (WP_044291747.1, 306 aa)
  cytidine(1402) in 16S rRNA + S-adenosyl-L-methionine = N(4)-methylcytidine(1402) in 16S rRNA + S-adenosyl-L-homocysteine + H(+)
- RsmI, 16S rRNA C1402 (ribose-2'-O) methylase RsmI (COG0313; EC 2.1.1.198): RIV7116_RS09255 (WP_015118032.1, 290 aa)
  cytidine(1402) in 16S rRNA + S-adenosyl-L-methionine = 2'-O-methylcytidine(1402) in 16S rRNA + S-adenosyl-L-homocysteine + H(+)
- RimM, 16S rRNA maturation factor RimM (COG0806): RIV7116_RS09755 (WP_015118132.1, 191 aa)
- RsuA, 16S rRNA U516 or 23S rRNA U2605 pseudouridylate synthase RsuA (COG1187; EC 5.4.99.19): RIV7116_RS03875 (WP_015116960.1, 267 aa), RIV7116_RS18695 (WP_015119871.1, 196 aa)
  uridine(516) in 16S rRNA = pseudouridine(516) in 16S rRNA
- YbeY, 16S rRNA maturation RNase YbeY (COG0319): RIV7116_RS20095 (WP_015120145.1, 180 aa)
Not found in this genome: RsmC (COG2813), IMP4 (COG2136), Nop10 (COG2260), Tsr3 (COG2042), GAR1 (COG3277), RlmE (COG0293)

Pathway or system: 16S rRNA modification.
